Glycerophospholipid metabolism - Mycolicibacterium smegmatis MC2 155
KEGG pathway msb00564
Organism: Mycolicibacterium smegmatis MC2 155 (Prokaryotes > Bacteria > Actinomycetota > Mycolicibacterium)
The steps and any description are KEGG's general ones. This genome's genes are matched to them by orthology.
Class: Metabolism > Lipid metabolism

Phosphatidylethanolamine (PE) biosynthesis, PA => PS => PE (module M00093, complete in this genome)
Step 1: Phosphatidate => CDP-diacylglycerol. CTP + Phosphatidate <=> Diphosphate + CDP-diacylglycerol (R01799, EC 2.7.7.41). Catalysed by phosphatidate cytidylyltransferase: LJ00_12655.
Step 2: CDP-diacylglycerol => Phosphatidylserine. CDP-diacylglycerol + L-Serine <=> CMP + Phosphatidylserine (R01800, EC 2.7.8.8). Catalysed by CDP-diacylglycerol---serine O-phosphatidyltransferase: LJ00_04275.
Step 3: Phosphatidylserine => Phosphatidylethanolamine. Phosphatidylserine <=> Phosphatidylethanolamine + CO2 (R02055, EC 4.1.1.65). Catalysed by phosphatidylserine decarboxylase: LJ00_04280.

Further reactions
1,2-Diacyl-sn-glycerol => Phosphatidate. ATP + 1,2-Diacyl-sn-glycerol <=> ADP + Phosphatidate (R02240, EC 2.7.1.107). Catalysed by diacylglycerol kinase (ATP): LJ00_21485.
sn-Glycero-3-phosphocholine => sn-Glycerol 3-phosphate + Choline. sn-Glycero-3-phosphocholine + H2O <=> Choline + sn-Glycerol 3-phosphate (R01030, EC 3.1.4.46). Catalysed by glycerophosphoryl diester phosphodiesterase: LJ00_31755.
sn-Glycerol 3-phosphate <=> Glycerone phosphate. sn-Glycerol 3-phosphate + NAD+ <=> Glycerone phosphate + NADH + H+ (R00842, EC 1.1.1.94). Catalysed by glycerol-3-phosphate dehydrogenase (NAD(P)+): LJ00_05675, LJ00_11900.
1-Acyl-sn-glycerol 3-phosphate => Phosphatidate. Phosphatidate + CoA <=> 1-Acyl-sn-glycerol 3-phosphate + Acyl-CoA (R02241, EC 2.3.1.51). Catalysed by 1-acyl-sn-glycerol-3-phosphate acyltransferase: LJ00_21060.
sn-Glycerol 3-phosphate <=> Glycerone phosphate. sn-Glycerol 3-phosphate + NADP+ <=> Glycerone phosphate + NADPH + H+ (R00844, EC 1.1.1.94). Catalysed by glycerol-3-phosphate dehydrogenase (NAD(P)+): LJ00_05675, LJ00_11900.
sn-Glycerol 3-phosphate <=> Glycerone phosphate. sn-Glycerol 3-phosphate + FAD <=> Glycerone phosphate + FADH2 (R00848, EC 1.1.5.3). Catalysed by glycerol-3-phosphate dehydrogenase: LJ00_08675, LJ00_21470, LJ00_33400.
sn-Glycerol 3-phosphate => 1-Acyl-sn-glycerol 3-phosphate. sn-Glycerol 3-phosphate + Acyl-CoA <=> 1-Acyl-sn-glycerol 3-phosphate + CoA (R00851, EC 2.3.1.15). Catalysed by glycerol-3-phosphate O-acyltransferase: LJ00_23255.
Ethanolamine <=> Acetaldehyde. Ethanolamine <=> Acetaldehyde + Ammonia (R00749, EC 4.3.1.7). Catalysed by ethanolamine ammonia-lyase large subunit: LJ00_07760; ethanolamine ammonia-lyase small subunit: LJ00_07765.
sn-Glycero-3-phosphoethanolamine => Ethanolamine + sn-Glycerol 3-phosphate. sn-Glycero-3-phosphoethanolamine + H2O <=> Ethanolamine + sn-Glycerol 3-phosphate (R01470, EC 3.1.4.46). Catalysed by glycerophosphoryl diester phosphodiesterase: LJ00_31755.
CDP-diacylglycerol => Phosphatidylglycerophosphate. CDP-diacylglycerol + sn-Glycerol 3-phosphate <=> CMP + Phosphatidylglycerophosphate (R01801, EC 2.7.8.5). Catalysed by CDP-diacylglycerol---glycerol-3-phosphate 3-phosphatidyltransferase: LJ00_13390.
CDP-diacylglycerol + Phosphatidylglycerol => Cardiolipin. Phosphatidylglycerol + CDP-diacylglycerol <=> Cardiolipin + CMP (R02030, EC 2.7.8.41). Catalysed by cardiolipin synthase (CMP-forming): LJ00_18160.

Modules complete in this genome
Phosphatidylethanolamine (PE) biosynthesis, PA => PS => PE (M00093)
